Selenocysteinyl-tRNA(Sec) biosynthesis in Culex quinquefasciatus

Class: Aminoacyl-tRNA biosynthesis. Proteins placed by automatic annotation (unreviewed entries).

Sub-pathway: selenocysteinyl-tRNA(Sec) from L-seryl-tRNA(Sec) (archaeal/eukaryal route)
Step 2 of 2: O-phospho-L-seryl-tRNA(Sec):L-selenocysteinyl-tRNA synthase (EC 2.9.1.2). Genes: 6041238 (B0WP96)
  O-phospho-L-seryl-tRNA(Sec) + selenophosphate + H2O = L-selenocysteinyl-tRNA(Sec) + 2 phosphate [RHEA:25041]
